Riboflavin biosynthesis in Trichoderma parareesei

Class: Cofactor biosynthesis. Proteins placed by automatic annotation (unreviewed entries).

Sub-pathway: riboflavin from 2-hydroxy-3-oxobutyl phosphate and 5-amino-6-(D-ribitylamino)uracil
Step 1 of 2: 6,7-dimethyl-8-ribityllumazine synthase (EC 2.5.1.78). Genes: A9Z42_0074200 (A0A2H3A620)
  (2S)-2-hydroxy-3-oxobutyl phosphate + 5-amino-6-(D-ribitylamino)uracil = 6,7-dimethyl-8-(1-D-ribityl)lumazine + phosphate + 2 H2O + H(+) [RHEA:26152]
